Dimethylallyl diphosphate biosynthesis in Powellomyces hirtus

Class: Isoprenoid biosynthesis. Proteins placed by automatic annotation (unreviewed entries).

Sub-pathway: dimethylallyl diphosphate from isopentenyl diphosphate
Step 1 of 1: isopentenyl-diphosphate Delta-isomerase (EC 5.3.3.2). Genes: IDI1 (PhCBS80983_g02861, A0A507E4Y8)
  isopentenyl diphosphate = dimethylallyl diphosphate [RHEA:23284]
